Organism: Anthoscopus minutus. Proteins placed by automatic annotation (unreviewed entries).

Sub-pathway: AMP from 3',5'-cyclic AMP
Step 1 of 1: 3',5'-cyclic-AMP phosphodiesterase (EC 3.1.4.53). Genes: Pde4b (ANTMIN_R06428, A0A7L2E389)
  3',5'-cyclic AMP + H2O = AMP + H(+) [RHEA:25277]

Not placed at a step:
Other members. Genes: Pde8a (ANTMIN_R04643, A0A7L2ELG9)

Pathway: 3',5'-cyclic AMP degradation (purine metabolism) in Anthoscopus minutus.
